Pyridoxal 5'-phosphate salvage in Sphingobacterium yanglingense

Class: Cofactor metabolism. Proteins placed by automatic annotation (unreviewed entries).

Sub-pathway: pyridoxal 5'-phosphate from pyridoxine 5'-phosphate
Step 1 of 1: pyridoxal 5'-phosphate synthase (EC 1.4.3.5). Genes: pdxH (CLV99_2585, A0A4R6WI12)
  pyridoxine 5'-phosphate + O2 = pyridoxal 5'-phosphate + H2O2 [RHEA:15149]
  pyridoxamine 5'-phosphate + O2 + H2O = pyridoxal 5'-phosphate + H2O2 + NH4(+) [RHEA:15817]
